EMBL GEMs Thermomonas fusca DSM 15424, a genome-scale metabolic model of Thermomonas fusca DSM 15424: subsystems with one or two reactions
The model file names no subsystems; reactions are grouped by the subsystem or pathway that their identifiers have in BiGG, VMH, KEGG or MetaCyc, so a group may be only a fragment of its pathway.

Carbohydrate Metabolism
- (S)-2-Acetolactate + H+ -> CO2 + R Acetoin in the cytosol. Acetolactate decarboxylase (EC 4.1.1.5), no gene assigned.

Fatty Acid Degradation
- Crotonoyl-CoA + H+ + NADH -> Butanoyl-CoA + NAD+ in the cytosol. Acyl-CoA dehydrogenase (butanoyl-CoA) (EC 1.3.99.2), encoded by WP_028838069.1.
- H+ + Trans-Hex-2-enoyl-CoA + NADH -> Hexanoyl-CoA (n-C6:0CoA) + NAD+ in the cytosol. Acyl-CoA dehydrogenase (hexanoyl-CoA) (EC 1.3.1.44), encoded by WP_028838069.1 or WP_028839856.1.

Nucleotides
- DAMP + DATP <-> 2 DADP in the cytosol. Adenylate kinase (d form), encoded by WP_028839199.1.
- ATP + H+ + Sulfate -> Adenosine 5'-phosphosulfate + Diphosphate in the cytosol. Sulfate adenylyltransferase (EC 2.7.7.4), encoded by WP_028838335.1 and WP_028838336.1.

Purine synthesis
- Adenosine + GTP -> AMP + GDP + H+ in the cytosol. Adenosine kinase, encoded by WP_028839871.1.
- Adenosine + DGTP -> AMP + DGDP + H+ in the cytosol. Adenosine kinase, encoded by WP_028839871.1.

Coenzymes and prosthetic groups
- 5-amino-1-(5-phospho-D-ribosyl)imidazole + H2O -> 4-Amino-5-hydroxymethyl-2-methylpyrimidine + Glycolaldehyde + 0.5 O2 + Phosphate in the cytosol. 4 amino 5 hydroxymethyl 2 methylpyrimidine synthetase, encoded by WP_028840006.1.

Purine metabolism
- 5-Amino-1-(5-Phospho-D-ribosyl)imidazole-4-carboxamide + ATP + Formate -> ADP + 5-Formamido-1-(5-phospho-D-ribosyl)imidazole-4-carboxamide + Phosphate in the cytosol. AICART2 (EC 6.3.4.23), no gene assigned.

IMP Biosynthesis
- 5-amino-1-(5-phospho-D-ribosyl)imidazole + CO2 <-> 5-amino-1-(5-phospho-D-ribosyl)imidazole-4-carboxylate + H+ in the cytosol. Phosphoribosylaminoimidazole carboxylase (EC 4.1.1.21), encoded by WP_028838948.1 and WP_028838949.1.

TCA cycle
- NAD+ + Dihydrolipoamide -> H+ + NADH + Lipoamide in the cytosol. Pyruvate dehydrogenase (dihydrolipoamide dehydrogenase) reversible (EC 1.8.1.4), encoded by WP_028839943.1.
- 2-Oxoglutarate + H+ + Lipoamide <-> CO2 + S Succinyldihydrolipoamide in the cytosol. Oxoglutarate dehydrogenase (lipoamide) (EC 1.2.4.2), encoded by WP_028839945.1.

Amino Acid Metabolism
- L-Alanine + H2O + NAD+ -> H+ + NADH + Ammonium + Pyruvate in the cytosol. L-alanine dehydrogenase (EC 1.4.1.1), encoded by WP_028839401.1.
- N2-Acetyl-L-ornithine + L-Glutamate <-> N-Acetyl-L-glutamate + Ornithine in the cytosol. Ornithine transacetylase (EC 2.3.1.35), encoded by WP_038054208.1.

Stickland Reaction
- 2-Oxoglutarate + D-Alanine <-> D-Glutamate + Pyruvate in the cytosol. D-alanine transaminase (EC 2.6.1.21), no gene assigned.

Redox Metabolism
- Formaldehyde + H2O + NAD+ -> Formate + 2 H+ + NADH in the cytosol. Aldehyde dehydrogenase  formaldehyde  NAD (EC 1.2.1.46), encoded by WP_028840040.1.

Alternate Carbon and Nitrogen source, Amines and Polyamines Metabolism
- Betaine aldehyde + H2O + NADP+ -> Glycine betaine + 2 H+ + NADPH in the cytosol. Betaine-aldehyde dehydrogenase (EC 1.2.1.8), no gene assigned.

Other Amino Acid Metabolism
- Choline + NAD+ -> Betaine aldehyde + H+ + NADH in the cytosol. Choline dehydrogenase (EC 1.1.1.1), encoded by WP_028839859.1.

Glycine, serine and threonine metabolism
- Hydrogen sulfide + L-Serine -> L-Cysteine + H2O in the cytosol. L-cysteine (EC 4.2.1.22), encoded by WP_083961026.1.

Pyrimidine metabolism
- DCMP + H+ + H2O <-> DUMP + Ammonium in the cytosol. DCMP deaminase (EC 3.5.4.12), encoded by WP_028840351.1.
- CTP + H+ + H2O -> Ammonium + UTP in the cytosol. DCTP deaminase (EC 3.5.4.13), encoded by WP_028838855.1.

Riboflavin metabolism
- GTP + 3 H2O -> Formate + 2 H+ + Diphosphate + 2 5 Diamino 6 hydroxy 4 5 phosphoribosylamino pyrimidine in the cytosol. GTP cyclohydrolase II, encoded by WP_028839248.1.
- H+ + H2O + 2 5 Diamino 6 hydroxy 4 5 phosphoribosylamino pyrimidine -> 5-Amino-6-(5'-phosphoribosylamino)uracil + Ammonium in the cytosol. Diaminohydroxyphosphoribosylaminopyrimidine deaminase, encoded by WP_051246942.1.

Carbohydrates and related molecules
- H2O + Formamide -> Formate + Ammonium in the cytosol. FORAMD (EC 3.5.1.49), no gene assigned.
- 2 H2O + Dextrin -> 2 D-Glucose in the cytosol. Maltodextrin glucosidase  dextrin, encoded by WP_028838796.1.

Galactose metabolism
- H2O + Tryptophanyl-beta-D-glucuronide -> D-Glucuronate + H+ + L-Tryptophan in the cytosol. Beta-glucuronidase (tryptophanyl), no gene assigned.
- L-Tryptophan + UDP-D-glucuronate <-> UDP + Tryptophanyl-beta-D-glucuronide in the cytosol. Glucuronosyltransferase (tryptophanyl), no gene assigned.

Putative Transporters
- 4-Aminobutanoate [cytosol] + L-Glutamate [extracellular space] <-> L-Glutamate [cytosol] + 4-Aminobutanoate [extracellular space]. 4-aminobutyrate/glutamate antiport, no gene assigned.

Calvin cycle/Pentose phosphate pathway
- (R)-S-Lactoylglutathione <-> Reduced glutathione + Methylglyoxal in the cytosol. Glyoxalase I; Ni-dependent (EC 4.4.1.5), encoded by WP_028839196.1.

Glutathione metabolism
- 2 Reduced glutathione + Hydrogen peroxide -> Oxidized glutathione + 2 H2O in the cytosol. Glutathione peridoxase (EC 1.11.1.9), encoded by WP_028838133.1.

Terpenoid backbone biosynthesis
- Hydroxymethylglutaryl CoA -> Acetoacetate + Acetyl-CoA in the cytosol. Hydroxymethylglutaryl-CoA lyase (EC 4.1.3.4), encoded by WP_038052285.1.

Citrate cycle (TCA cycle)
- Isocitrate + NAD+ <-> 2-Oxoglutarate + CO2 + NADH in the cytosol. Isocitrate dehydrogenase (NAD) (EC 1.1.1.41), encoded by WP_028838412.1.

Starch and sucrose metabolism
- H2O + Maltose -> 2 D-Glucose in the cytosol. Alpha glucosidase (EC 3.2.1.20), encoded by WP_028838796.1.

Fructose and mannose metabolism
- GTP + H+ + D-Mannose 1-phosphate -> GDP-D-mannose + Diphosphate in the cytosol. Mannose 1 phosphate guanylyltransferase (EC 2.7.7.13), encoded by WP_028838984.1.

Polyprenyl Metabolism
- 2-C-methyl-D-erythritol 2,4-cyclodiphosphate + H+ -> 1-hydroxy-2-methyl-2-(E)-butenyl 4-diphosphate + H2O in the cytosol. 2C-methyl-D-erythritol 2,4 cyclodiphosphate dehydratase, encoded by WP_028839425.1.

Inositol phosphate metabolism
- D-Glucose 6-phosphate -> 1D-myo-Inositol 1-phosphate in the cytosol. Myo Inositol 1 phosphate synthase (EC 5.5.1.4), no gene assigned.

Other
- H+ + Ammonia <-> Ammonium in the cytosol. Ammomnium proton dissociation, spontaneous (no gene).

Biomass and maintenance functions
- ATP + H2O -> ADP + H+ + Phosphate in the cytosol. Nucleoside-triphosphatase (ATP) (EC 3.6.4.9), encoded by WP_028838321.1 or WP_028838467.1 or WP_028840280.1.
- ATP + H2O -> ADP + H+ + Phosphate in the cytosol. ATP maintenance requirement (EC 3.6.1.15, 3.6.1.3, 3.6.1.5), spontaneous (no gene).

Central Metabolism
- Acetoacetate + Succinyl-CoA -> Acetoacetyl-CoA + Succinate in the cytosol. 3-oxoacid CoA-transferase (Succinyl-CoA: acetoacetate) (EC 2.8.3.5), encoded by WP_028839139.1 or (WP_028839138.1 and WP_028839139.1).

Aromatic Acid Breakdown
- Phenylacetic acid [extracellular space] <-> Phenylacetic acid [periplasm]. Phenylacetic acid transport via outer membrane porin, no gene assigned.

Gluconeogenesis
- H+ + Pyruvate + Lipoamide -> CO2 + S-Acetyldihydrolipoamide in the cytosol. Pyruvate dehydrogenase (lipoamide) (EC 1.2.4.1), encoded by WP_028840285.1.
- CoA + S-Acetyldihydrolipoamide <-> Acetyl-CoA + Dihydrolipoamide in the cytosol. Pyruvate dehydrogenase (dihydrolipoamide) reversible (EC 2.3.1.12), no gene assigned.

Respiration
- ATP + Diphosphate -> ADP + Inorganic triphosphate in the cytosol. Polyphosphate kinase, encoded by WP_028838407.1 or WP_028840377.1.
- ATP + Phosphate -> ADP + Diphosphate in the cytosol. Polyphosphate kinase, encoded by WP_028840377.1.

CoA Biosynthesis
- D-4'-Phosphopantothenate + ATP + L-Cysteine -> N-((R)-4-Phosphopantothenoyl)-L-cysteine + AMP + H+ + Diphosphate in the cytosol. 4'-Phosphopantothenate:L-cysteine ligase (EC 6.3.2.5), no gene assigned.

Vitamin B6 metabolism
- O2 + Pyridoxine -> Hydrogen peroxide + Pyridoxal in the cytosol. Pyridoxine oxidase (EC 1.4.3.5), encoded by WP_028840118.1 or WP_083961167.1.

Pyridoxine Metabolism
- 2 Hydrogen peroxide + Pyridoxamine -> 2 H2O + Ammonium + 0.5 O2 + Pyridoxal in the cytosol. Pyridoxal oxidase (EC 1.4.3.5), encoded by WP_083961167.1.

Oxidoreduction of electron transfer metabolites
- H+ + NADPH + Succinyl-CoA <-> CoA + NADP+ + Succinic semialdehyde in the cytosol. Succinyl-coA reductase (NADPH) (EC 1.2.1.76), encoded by WP_038054495.1.

SUC transport
- ATP [cytosol] + H2O [cytosol] + Sucrose [extracellular space] -> ADP [cytosol] + H+ [cytosol] + Phosphate [cytosol] + Sucrose [cytosol]. Sucrose transport in via ABC transport, no gene assigned.

Phosphate and sulfur
- 4 H+ + 3 NADPH + Sulfite -> 3 H2O + Hydrogen sulfide + 3 NADP+ in the cytosol. Sulfite reductase  NADPH2 (EC 1.8.1.2), encoded by WP_028838991.1 or WP_028838992.1.

Lipopolysaccharide biosynthesis
- DTDP-L-rhamnose + NADP+ <-> DTDP-4-dehydro-6-deoxy-L-mannose + H+ + NADPH in the cytosol. DTDP-4-dehydrorhamnose reductase (EC 1.1.1.133), no gene assigned.

Cofactor and Prosthetic Group Metabolism
- Hydrogen peroxide + Reduced thioredoxin -> 2 H2O + Oxidized thioredoxin in the cytosol. Hydrogen peroxide reductase (thioredoxin) (EC 1.11.1.16), encoded by (WP_028838501.1 and WP_028838784.1) or (WP_028838784.1 and WP_028839864.1) or (WP_028840357.1 and WP_051247322.1).

Thiamine metabolism
- H2O + Thiamin -> 4-Amino-5-hydroxymethyl-2-methylpyrimidine + 4-Methyl-5-(2-hydroxyethyl)-thiazole + H+ in the cytosol. Thiaminase (EC 3.5.99.2), no gene assigned.

Sulfur metabolism
- 2 Reduced glutathione + Thiosulfate <-> Oxidized glutathione + Hydrogen sulfide + Sulfite in the cytosol. Thiosulfate Reductase (EC 2.8.1.3), no gene assigned.